Organism: Candida viswanathii. Proteins placed by automatic annotation (unreviewed entries).

Sub-pathway: L-cysteine from L-homocysteine and L-serine
Step 1 of 2: cystathionine beta-synthase (EC 4.2.1.22). Genes: CYS4_0 (Cantr_05191, A0A367XSN0), CYS4_1 (Cantr_08461, A0A367Y467)
  L-homocysteine + L-serine = L,L-cystathionine + H2O [RHEA:10112]

Pathway: L-cysteine biosynthesis (amino-acid biosynthesis) in Candida viswanathii.
